# RNA biosynthesis > RNA polymerase II-dependent transcription > transcription initiation > SNAP snRNA transcription factor complex > component SNAPC1

Organism: Brassica oleracea
Source: MapMan bin assignment (PLAZA 5.0)

Genes assigned to this bin (3):
- BolC8t50457H
- BolC6t37295H
- BolC6t37239H

Identifier: 15.3.3.7.1
Parent bin: RNA biosynthesis > RNA polymerase II-dependent transcription > transcription initiation > SNAP snRNA transcription factor complex
